Coenzyme F420 biosynthesis in BD1-7 clade bacterium

Class: Cofactor biosynthesis. Proteins placed by automatic annotation (unreviewed entries).

Member: 3-phospho-D-glycerate guanylyltransferase (EC 2.7.7.106). Genes: cofC_2 (OPDIPICF_02111, A0A5S9QJT6)
  (2R)-3-phosphoglycerate + GTP + H(+) = 3-[(R)-glyceryl]-diphospho-5'-guanosine + diphosphate [RHEA:63440]
